One subsystem of 2780086.3 (emmamglass/ProbioticsAndWomensHealth), a genome-scale metabolic model of Sandaracinobacteroides hominis: 10 reactions and 10 genes.
The model file names no subsystems; reactions are grouped by the subsystem or pathway that their identifiers have in BiGG, VMH, KEGG or MetaCyc, so a group may be only a fragment of its pathway.
The model names genes by KEGG entries, such as azz:DEW08_08080. These are probably homologs, not this organism's own genes.

reaction | equation | compartment | EC | gene rule | PMID
(E)-4-hydroxy-3-methylbut-2-en-1-yl-diphosphate:oxidized ferredoxin | 2-C-methyl-D-erythritol2-4-cyclodiphosphate + 2 Reducedferredoxin + 2 H+ ⇌ 1-Hydroxy-2-methyl-2-butenyl 4-diphosphate + 2 Oxidizedferredoxin + H2O | cytosol | 1.17.7.1 | azz:DEW08_08080 or sand:H3309_03005 | -
(E)-4-hydroxy-3-methylbut-2-en-1-yl diphosphate reductase | NADH + H+ + 1-Hydroxy-2-methyl-2-butenyl 4-diphosphate → H2O + NAD + DMAPP | cytosol | 1.17.1.2 | sand:H3309_04065 or sth:STH1670 | -
(2E,6E)-farnesyl diphosphate synthetase | DMAPP + Isopentenyldiphosphate → PPi + H+ + Geranyldiphosphate | cytosol | 2.5.1.1 | sand:H3309_06455 | -
(2E,6E)-farnesyl diphosphate synthase | Isopentenyldiphosphate + Geranyldiphosphate → Farnesyldiphosphate + PPi + H+ | cytosol | 2.5.1.10 | sand:H3309_06455 | -
(2E,6E)-Farnesyl-Diphosphate:Isopentenyl-Diphosphate Farnesyltranstransferase (Adding 5 Isopentenyl Units) | 5 Isopentenyldiphosphate + Farnesyldiphosphate → Farnesylfarnesylgeraniol + 5 PPi + 5 H+ | cytosol | 2.5.1.90 | sand:H3309_08915 | -
(E)-4-hydroxy-3-methylbut-2-en-1-yl diphosphate reductase | NADPH + H+ + 1-Hydroxy-2-methyl-2-butenyl 4-diphosphate → H2O + NADP + Isopentenyldiphosphate | cytosol | 1.17.1.2 | sand:H3309_04065 or sth:STH1670 | -
Di-Trans,Poly-Cis-Decaprenyl-Diphosphate:Isopentenyl-Diphosphate | trans,trans,cis-Geranylgeranyl diphosphate + 7 Isopentenyldiphosphate → 7 PPi + 7 H+ + Bactoprenyl diphosphate | cytosol | 2.5.1.31 | sand:H3309_05935 | -
Cdp-Me Kinase | 4--cytidine5-diphospho-2-C-methyl-D-erythritol + ATP ⇌ 2-phospho-4--cytidine5-diphospho-2-C-methyl-D-erythritol + ADP + H+ | cytosol | 2.7.1.148 | sand:H3309_00945 | -
1-Deoxy-D-xylulose-5-phosphate isomeroreductase | 2-C-methyl-D-erythritol4-phosphate + NADP ⇌ NADPH + H+ + 1-deoxy-D-xylulose5-phosphate | cytosol | 1.1.1.267 | ssan:NX02_14345 | -
2-C-methyl-D-erythritol 2,4-cyclodiphosphate synthase | CMP + 2-C-methyl-D-erythritol2-4-cyclodiphosphate → 2-phospho-4--cytidine5-diphospho-2-C-methyl-D-erythritol | cytosol | 4.6.1.12 | sand:H3309_07480 | -

Subsystem: Terpenoid backbone biosynthesis